One subsystem of EMBL GEMs Exiguobacterium sibiricum 255 15, a genome-scale metabolic model of Exiguobacterium sibiricum 255 15: 4 reactions and 5 genes.
The model file names no subsystems; reactions are grouped by the subsystem or pathway that their identifiers have in BiGG, VMH, KEGG or MetaCyc, so a group may be only a fragment of its pathway.

reaction | equation | compartment | EC | gene rule | PMID
Glutamine synthetase | ATP + L-Glutamate + Ammonium → ADP + L-Glutamine + H+ + Phosphate | cytosol | 6.3.1.2 | WP_012369986.1 | -
Glutaminase | L-Glutamine + H2O → L-Glutamate + Ammonium | cytosol | 6.3.5.5 | WP_012369379.1 | -
Glutamate dehydrogenase  NAD | L-Glutamate + H2O + Nicotinamide adenine dinucleotide → 2-Oxoglutarate + H+ + Nicotinamide adenine dinucleotide - reduced + Ammonium | cytosol | 1.4.1.4 | WP_012370683.1 | -
Glutamate synthase (NADPH) | 2-Oxoglutarate + L-Glutamine + H+ + Nicotinamide adenine dinucleotide phosphate - reduced → 2 L-Glutamate + Nicotinamide adenine dinucleotide phosphate | cytosol | 1.4.1.13 | WP_012370593.1 and WP_012370594.1 | -

Genes: WP_012369986.1, WP_012370683.1, WP_012369379.1, WP_012370593.1, WP_012370594.1

Subsystem: Glutamate metabolism